Organism: Arabidopsis thaliana
Source: MapMan bin assignment (PLAZA 5.0)

Genes assigned to this bin (1):
- HCF136

MapMan bin: Photosynthesis > photophosphorylation > photosystem II > assembly > assembly factor (HCF136)
Identifier: 1.1.1.3.5
Parent bin: Photosynthesis > photophosphorylation > photosystem II > assembly
